# Protein modification > phosphorylation > protein serine/threonine phosphatase superfamily > PPM/PP2C Mn/Mg-dependent phosphatase families > clade I phosphatase

Organism: Oryza sativa Japonica Group
Source: MapMan bin assignment (MapMan store resource 541)

Genes assigned to this bin (3):
- LOC4328505 (probable protein phosphatase 2C 11)
- LOC4341693 (probable protein phosphatase 2C 58)
- LOC4347831 (probable protein phosphatase 2C 70)

Identifier: 18.4.25.2.9
Parent bin: Protein modification > phosphorylation > protein serine/threonine phosphatase superfamily > PPM/PP2C Mn/Mg-dependent phosphatase families
